Pathway: RNA polymerase - Nitrosomonas communis
KEGG pathway nco03020
Organism: Nitrosomonas communis (Prokaryotes > Bacteria > Betaproteobacteria > Nitrosomonas)
Projected from a reference pathway through KEGG orthologs, so not all of it need apply to this organism.
Class: Genetic Information Processing > Transcription

[Genes]
rpoB (AAW31_01295): DNA-directed RNA polymerase subunit beta [K03043; EC 2.7.7.6]
AAW31_01290: DNA-directed RNA polymerase subunit beta' [K03046; EC 2.7.7.6]
AAW31_16575: DNA-directed RNA polymerase subunit alpha [K03040; EC 2.7.7.6]
AAW31_15070: DNA-directed RNA polymerase subunit omega [K03060; EC 2.7.7.6]
